Pathway: Benzoate degradation - Streptococcus chenjunshii
KEGG pathway schj00362
Organism: Streptococcus chenjunshii (Prokaryotes > Bacteria > Bacilli > Streptococcus)
The steps and any description are KEGG's general ones. This genome's genes are matched to them by orthology.
Only part of this genome's gene assignments is listed here.
Class: Metabolism > Xenobiotics biodegradation and metabolism

## Reactions
* 2-Carboxy-2,5-dihydro-5-oxofuran-2-acetate <=> 2-Oxo-2,3-dihydrofuran-5-acetate. 2-Carboxy-2,5-dihydro-5-oxofuran-2-acetate <=> 2-Oxo-2,3-dihydrofuran-5-acetate + CO2 (R03470, EC 4.1.1.44). Catalysed by 4-carboxymuconolactone decarboxylase: DDV21_005045.
* Acetoacetyl-CoA => Acetyl-CoA. 2 Acetyl-CoA <=> CoA + Acetoacetyl-CoA (R00238, EC 2.3.1.9). Catalysed by acetyl-CoA C-acetyltransferase: DDV21_003880.
